juniperonate biosynthesis in Heterosigma akashiwo
Subsystem of 16bestgem Heterosigma akashiwo, a genome-scale metabolic model of Heterosigma akashiwo. It holds 3 reactions and 17 genes.

reaction | equation | compartment | EC | gene rule | PMID
RXN-12997 | (2E,11Z,14Z,17Z)-icosatetraenoyl-CoA + NADH + H+ => (11Z,14Z,17Z)-icosatrienoyl-CoA + NAD+ | cytosol | - | (H_akashiwo_Contig1084_3_1) or (H_akashiwo_Contig3_209_1) or (H_akashiwo_Contig447_3_1) | -
RXN-13441 | α-linolenoyl-CoA + H+ + malonyl-CoA => (11Z,14Z,17Z)-3-oxoicosatrienoyl-CoA + CoA + CO2 | cytosol | - | (H_akashiwo_Contig742_2_1) or (H_akashiwo_Contig3667_1_1 and H_akashiwo_Contig568_4_1 and H_akashiwo_Contig568_5_1 and H_akashiwo_Contig65_35_1) or (H_akashiwo_Contig31_30_1) or (H_akashiwo_Contig70_32_1) or (H_akashiwo_Contig312_18_1) or (H_akashiwo_Contig568_4_1) or (H_akashiwo_Contig3667_1_1 and H_akashiwo_Contig568_5_1) or (H_akashiwo_Contig248_15_1) or (H_akashiwo_Contig2468_1_1) or (H_akashiwo_Contig393_10_1) | -
RXN-12994 | (11Z,14Z,17Z)-3-oxoicosatrienoyl-CoA + NAD(P)H + H+ => (3R,11Z,14Z,17Z)-3-hydroxyicosatrienoyl-CoA + NAD(P)+ | cytosol | - | (H_akashiwo_Contig135_9_1 and H_akashiwo_Contig220_6_1) or (H_akashiwo_Contig109_4_1) | -